Alanine, aspartate and glutamate metabolism - Gemella sanguinis
KEGG pathway gsa00250
Organism: Gemella sanguinis (Prokaryotes > Bacteria > Bacilli > Gemella)
Derived from the reference map by orthology, which does not show that the pathway is active here.
Only part of this genome's gene assignments is listed here.
Class: Metabolism > Amino acid metabolism

Reactions:
L-Glutamate => L-Glutamine. ATP + L-Glutamate + Ammonia <=> ADP + Orthophosphate + L-Glutamine (R00253, EC 6.3.1.2). Catalysed by glutamine synthetase: glnA (FOC50_07195).
L-Glutamine => Ammonia + L-Glutamate. L-Glutamine + H2O <=> L-Glutamate + Ammonia (R00256, EC 6.3.5.5). Catalysed by carbamoyl-phosphate synthase large subunit: carB (FOC50_01715); carbamoyl-phosphate synthase small subunit: carA (FOC50_01720).
L-Glutamine => Carbamoyl phosphate. 2 ATP + L-Glutamine + HCO3- + H2O <=> 2 ADP + Orthophosphate + L-Glutamate + Carbamoyl phosphate (R00575, EC 6.3.5.5). Catalysed by carbamoyl-phosphate synthase large subunit: carB; carbamoyl-phosphate synthase small subunit: carA.
L-Glutamine => D-Glucosamine 6-phosphate. L-Glutamine + D-Fructose 6-phosphate <=> L-Glutamate + D-Glucosamine 6-phosphate (R00768, EC 2.6.1.16). Catalysed by glutamine---fructose-6-phosphate transaminase (isomerizing): glmS (FOC50_03915).
Pyruvate => L-Alanine. L-Alanine + NAD+ + H2O <=> Pyruvate + Ammonia + NADH + H+ (R00396, EC 1.4.1.1). Catalysed by alanine dehydrogenase: ald (FOC50_07650).
L-Asparagine => L-Aspartate. L-Asparagine + H2O <=> L-Aspartate + Ammonia (R00485, EC 3.5.1.1). Catalysed by L-asparaginase: FOC50_02750.
N6-(1,2-Dicarboxyethyl)-AMP => Fumarate. N6-(1,2-Dicarboxyethyl)-AMP <=> Fumarate + AMP (R01083, EC 4.3.2.2). Catalysed by adenylosuccinate lyase: purB (FOC50_00060).
